# Protein translocation > chloroplast > thylakoid membrane Sec1 translocation system

Organism: Zea mays
Source: MapMan bin assignment (PLAZA 5.0)

Protein translocation > chloroplast > thylakoid membrane Sec1 translocation system > component SecA1 (1):
LOC542347

Protein translocation > chloroplast > thylakoid membrane Sec1 translocation system > component SecY1 (1):
- LOC542482 (Chloroplast SecY-1)

Protein translocation > chloroplast > thylakoid membrane Sec1 translocation system > component SecE1 (1):
- LOC100286380 (uncharacterized LOC100286380)

Identifier: 23.1.5
Parent bin: Protein translocation > chloroplast
Child terms with annotated genes: Protein translocation > chloroplast > thylakoid membrane Sec1 translocation system > component SecA1 (1); Protein translocation > chloroplast > thylakoid membrane Sec1 translocation system > component SecY1 (1); Protein translocation > chloroplast > thylakoid membrane Sec1 translocation system > component SecE1 (1)
